Organism: Populus trichocarpa
Source: PlantGSEA

Genes (1):
- Potri.001G101300

Gene list: KEGG_DNA_EXCISION_REPAIR_PROTEIN_ERCC-3
DNA excision repair protein ERCC-3
